A KEGG organism pathway
Organism: Ktedonobacteria bacterium brp13 (Prokaryotes > Bacteria > Chloroflexota > unclassified Ktedonobacteria)
Derived from the reference map by orthology, which does not show that the pathway is active here.

Reactions:
  L-Glutamate => gamma-L-Glutamyl-L-cysteine. ATP + L-Glutamate + L-Cysteine <=> ADP + Orthophosphate + gamma-L-Glutamyl-L-cysteine (R00894, EC 6.3.2.2). Catalysed by glutamate---cysteine ligase / carboxylate-amine ligase: ccbrp13_06480, ccbrp13_41380, ccbrp13_41740.
  5-Oxoproline => L-Glutamate. ATP + 5-Oxoproline + 2 H2O <=> ADP + Orthophosphate + L-Glutamate (R00251, EC 3.5.2.9). Catalysed by 5-oxoprolinase (ATP-hydrolysing) subunit A: ccbrp13_33620.
  Glutathione => Cys-Gly + L-Glutamate. Glutathione + H2O <=> Cys-Gly + L-Glutamate (R00494, EC 3.4.19.13). Catalysed by gamma-glutamyltranspeptidase / glutathione hydrolase: ccbrp13_25570.
  Cys-Gly => Glycine + L-Cysteine. Cys-Gly + H2O <=> L-Cysteine + Glycine (R00899, EC 3.4.11.1, 3.4.11.2). Catalysed by leucyl aminopeptidase: pepA (ccbrp13_27380); aminopeptidase N: ccbrp13_51300.
  Glutathione + L-Amino acid => (5-L-Glutamyl)-L-amino acid + Cys-Gly. Glutathione + L-Amino acid <=> Cys-Gly + (5-L-Glutamyl)-L-amino acid (R01262, EC 2.3.2.2). Catalysed by gamma-glutamyltranspeptidase / glutathione hydrolase: ccbrp13_25570.
  R-S-Glutathione => R-S-Cysteinylglycine + L-Glutamate. R-S-Glutathione + H2O <=> R-S-Cysteinylglycine + L-Glutamate (R03916, EC 2.3.2.2). Catalysed by gamma-glutamyltranspeptidase / glutathione hydrolase: ccbrp13_25570.
  R-S-Cysteinylglycine => S-Substituted L-cysteine + Glycine. R-S-Cysteinylglycine + H2O <=> S-Substituted L-cysteine + Glycine (R04951, EC 3.4.11.1, 3.4.11.2). Catalysed by leucyl aminopeptidase: pepA; aminopeptidase N: ccbrp13_51300.
  NADP+ => NADPH. Isocitrate + NADP+ <=> 2-Oxoglutarate + CO2 + NADPH + H+ (R00267, EC 1.1.1.42). Catalysed by isocitrate dehydrogenase: leuB_1 (ccbrp13_53010).
  NADP+ => NADPH. 6-Phospho-D-gluconate + NADP+ <=> D-Ribulose 5-phosphate + CO2 + NADPH + H+ (R01528, EC 1.1.1.44). Catalysed by 6-phosphogluconate dehydrogenase: ccbrp13_09820.
  NADP+ => NADPH. beta-D-Glucose 6-phosphate + NADP+ <=> D-Glucono-1,5-lactone 6-phosphate + NADPH + H+ (R02736, EC 1.1.1.363, 1.1.1.49). Catalysed by glucose-6-phosphate 1-dehydrogenase: zwf_1 (ccbrp13_28760), zwf_2 (ccbrp13_66460).

Compounds on the reference map, across all species:
NADPH; NADP+; Acetyl-CoA; L-Glutamate; Glycine; Glutathione; Ascorbate; L-Ornithine; L-Cysteine; Glutathione disulfide; Putrescine; L-Amino acid; Spermidine; gamma-L-Glutamyl-L-cysteine; Spermine; RX; Cys-Gly; Cadaverine; 5-Oxoproline; Trypanothione; R-S-Glutathione; Trypanothione disulfide; Bis-gamma-glutamylcystine; (5-L-Glutamyl)-L-amino acid; Dehydroascorbate; S-Substituted L-cysteine; S-Substituted N-acetyl-L-cysteine; R-S-Cysteinylglycine; Glutathionylspermidine; Glutathionylspermine; Bis(glutathionyl)spermine; Bis(glutathionyl)spermine disulfide; Aminopropylcadaverine; Glutathionylaminopropylcadaverine; Homotrypanothione; Homotrypanothione disulfide; Tryparedoxin; Tryparedoxin disulfide

This pathway is Glutathione metabolism - Ktedonobacteria bacterium brp13.
KEGG pathway kbb00480
Class: Metabolism > Metabolism of other amino acids

Related pathways:
  Arginine biosynthesis; Alanine, aspartate and glutamate metabolism; Cysteine and methionine metabolism; Taurine and hypotaurine metabolism; Cyanoamino acid metabolism
